Biotin metabolism in Firmicutes bacterium CAG:272 (metagenomic species pangenome msp_0447)
Subsystem of Gut microbiome atlas model msp_0447, a genome-scale metabolic model of Firmicutes bacterium CAG:272 (metagenomic species pangenome msp_0447). It holds 4 reactions.
The model file names no subsystems; reactions are grouped by the subsystem or pathway that their identifiers have in BiGG, VMH, KEGG or MetaCyc, so a group may be only a fragment of its pathway.

- PPi + Biotinyl-5-AMP → ATP + H+ + BIOT in the cytosol. Biotin:CoA ligase (AMP-forming) (EC 6.2.1.11, 6.3.4.9, 6.3.4.10, 6.3.4.11, 6.3.4.15), no gene assigned.
- ATP + CO2 + 7-8-Diaminononanoate → ADP + Phosphate + 3 H+ + Dethiobiotin in the cytosol. 7,8-Diaminononanoate:carbon-dioxide cyclo-ligase (EC 6.3.3.3), no gene assigned.
- L-Alanine + H+ + Pimeloyl-CoA → CoA + CO2 + 8-Amino-7-oxononanoate in the cytosol. 6-Carboxyhexanoyl-CoA:L-alanine C-carboxyhexanoyltransferase (EC 2.3.1.47), no gene assigned.
- Biotinyl-5-AMP + Apo-[carboxylase] → AMP + Holo-[carboxylase] in the cytosol. Biotinyl-5'-AMP:apo-[carboxylase] ligase (AMP-forming) (EC 6.3.4.9, 6.3.4.10, 6.3.4.11, 6.3.4.15), no gene assigned.